Pathway: Butanoate metabolism - Trichothermofontia sichuanensis
KEGG pathway tsz00650
Organism: Trichothermofontia sichuanensis (Prokaryotes > Bacteria > Cyanobacteriota > Trichothermofontia)
Derived from the reference map by orthology, which does not show that the pathway is active here.
Class: Metabolism > Carbohydrate metabolism

Reactions:
  Succinate semialdehyde => Succinate. Succinate semialdehyde + NAD+ + H2O <=> Succinate + NADH + H+ (R00713, EC 1.2.1.16). Catalysed by succinate-semialdehyde dehydrogenase / glutarate-semialdehyde dehydrogenase: OOK60_02010.
  Succinate semialdehyde => Succinate. Succinate semialdehyde + NADP+ + H2O <=> Succinate + NADPH + H+ (R00714, EC 1.2.1.16, 1.2.1.79). Catalysed by succinate-semialdehyde dehydrogenase / glutarate-semialdehyde dehydrogenase: OOK60_02010.
  Succinate <=> Fumarate. Quinone + Succinate <=> Hydroquinone + Fumarate (R02164, EC 1.3.5.1). Catalysed by succinate dehydrogenase flavoprotein subunit: OOK60_00430; succinate dehydrogenase iron-sulfur subunit: OOK60_06305; succinate dehydrogenase cytochrome b subunit: OOK60_00855.
  Pyruvate => (S)-2-Acetolactate. (S)-2-Acetolactate + CO2 <=> 2 Pyruvate (R00226, EC 2.2.1.6). Catalysed by acetolactate synthase I/II/III large subunit: OOK60_00940, ilvB (OOK60_15670); acetolactate synthase I/III small subunit: ilvN (OOK60_10765).
  Pyruvate => Acetyl-CoA. 2 Reduced ferredoxin + Acetyl-CoA + CO2 + 2 H+ <=> 2 Oxidized ferredoxin + Pyruvate + CoA (R01196, EC 1.2.7.1). Catalysed by pyruvate-ferredoxin/flavodoxin oxidoreductase: nifJ (OOK60_00110).
  Butanal => Butanoyl-CoA. Butanal + CoA + NAD+ <=> Butanoyl-CoA + NADH + H+ (R01172, EC 1.2.1.10). Catalysed by acetaldehyde dehydrogenase / alcohol dehydrogenase: adhE (OOK60_15735).
